A KEGG organism pathway
Organism: Allobosea sp. Tri-49 (Prokaryotes > Bacteria > Alphaproteobacteria > Allobosea)
Projected from a reference pathway through KEGG orthologs, so not all of it need apply to this organism.

## Interactions and regulation (reference wiring, genes placed by orthology)
  Sulfate/Thiosulfate is linked to the complex of BLM15_06305 [cysA] + BLM15_06300 [cysW] + BLM15_06295 [cysU] (relation type not given).
  Orthophosphate is linked to the complex of BLM15_20520 [pstB] + BLM15_20525 [pstA] + BLM15_20530 [pstC] + BLM15_14155 [pstS]/BLM15_20535 [pstS] (relation type not given).
  Tungstate is linked to the complex of BLM15_26040 [tupC] + BLM15_26045 [tupB] + BLM15_26035 [tupA] (relation type not given).
  Nitrate/Nitrite/Cyanate is linked to the complex of BLM15_08635 [nrtC] + BLM15_08640 [nrtB] + BLM15_08655 [nrtA] (relation type not given).
  Orthophosphoric monoester is linked to the complex of BLM15_05135 [phnC]/BLM15_22475 [phnC] + BLM15_05130 [phnE]/BLM15_22460 [phnE]/BLM15_22465 [phnE] + BLM15_05140 [phnD]/BLM15_13190 [phnD]/BLM15_22470 [phnD] (relation type not given).
  Lipopolysaccharide is linked to the complex of BLM15_25100 [wzt] + BLM15_25095 [wzm] (relation type not given).
  Alkanesulfonate is linked to the complex of BLM15_01880 [ssuB] group (BLM15_01880 [ssuB], BLM15_16430 [ssuB], BLM15_16445 [ssuB], BLM15_17495 [ssuB], BLM15_19845 [ssuB], BLM15_25280 [ssuB], BLM15_28115 [ssuB]) + BLM15_01885 [ssuC] group (BLM15_01885 [ssuC], BLM15_16450 [ssuC], BLM15_17490 [ssuC], BLM15_19850 [ssuC], BLM15_25270 [ssuC], BLM15_25285 [ssuC], BLM15_28110 [ssuC]) + BLM15_01900 [ssuA] group (BLM15_01900 [ssuA], BLM15_16455 [ssuA], BLM15_17485 [ssuA], BLM15_19855 [ssuA], BLM15_25275 [ssuA], BLM15_28120 [ssuA]) (relation type not given).
  4-Amino-5-hydroxymethyl-2-methylpyrimidine/N-Formyl-4-amino-5-aminomethyl-2-methylpyrimidine is linked to the complex of BLM15_03430 [thiX] + BLM15_03425 [thiY] (relation type not given).
  Fe3+ is linked to the complex of BLM15_04500 [afuC]/BLM15_17785 [afuC]/BLM15_26530 [afuC] + BLM15_04650 [afuB] group (BLM15_04650 [afuB], BLM15_15925 [afuB], BLM15_17865 [afuB], BLM15_26535 [afuB]) + BLM15_04655 [afuA] group (BLM15_04655 [afuA], BLM15_12310 [afuA], BLM15_15920 [afuA], BLM15_17860 [afuA], BLM15_26540 [afuA]) (relation type not given).
  Molybdate is linked to the complex of BLM15_08480 [modC] + BLM15_08475 [modB] + BLM15_08470 [modA]/BLM15_26025 [modA]/BLM15_26030 [modA] (relation type not given).
  L-Amino acid is linked to the complex of BLM15_08150 [aapP] + BLM15_08155 [aapM] group (BLM15_08155 [aapM], BLM15_25370 [aapM], BLM15_25695 [aapM], BLM15_25980 [aapM]) + BLM15_08160 [aapQ] group (BLM15_08160 [aapQ], BLM15_25365 [aapQ], BLM15_25700 [aapQ], BLM15_25985 [aapQ]) + BLM15_00945 [aapJ] group (BLM15_00945 [aapJ], BLM15_04945 [aapJ], BLM15_08165 [aapJ], BLM15_08170 [aapJ], BLM15_08175 [aapJ], BLM15_09510 [aapJ], BLM15_10900 [aapJ], BLM15_12305 [aapJ], BLM15_14435 [aapJ], BLM15_24400 [aapJ], BLM15_25360 [aapJ], BLM15_25705 [aapJ], BLM15_25990 [aapJ]) (relation type not given).
  Lipoprotein is linked to the complex of BLM15_06950 [lolD]/BLM15_09095 [lolD] + BLM15_06955 [lolC_E_F]/BLM15_09100 [lolC_E_F] (relation type not given).
  Putrescine is linked to the complex of BLM15_12575 [potI] + BLM15_12585 [potG] + BLM15_12590 [potF] + BLM15_12580 [potH] (relation type not given).
  Lipopolysaccharide is linked to the complex of BLM15_16360 [lptB] + BLM15_07010 [lptG] + BLM15_07005 [lptF] (relation type not given).
  Heme is linked to the complex of BLM15_21705 [ccmA] + BLM15_21710 [ccmB] + BLM15_21725 [ccmC] (relation type not given).
  Maltose/Maltodextrin is linked to BLM15_21920 [malK] group (BLM15_21920 [malK], BLM15_24160 [malK], BLM15_10730 [msmX], BLM15_13935 [msmX], BLM15_18490 [msmX], BLM15_22850 [msmX], BLM15_26875 [msmX]) (relation type not given).
  Betaine/Choline/L-Proline is linked to the complex of BLM15_04990 [proV] + BLM15_04995 [proW]/BLM15_09595 [proW] + BLM15_05000 [proX]/BLM15_09600 [proX] (relation type not given).
  Galactose oligosaccharide/Cyclomaltodextrin/Maltodextrin is linked to BLM15_21920 [malK] group (relation type not given).
  L-Valine/L-Leucine/L-Isoleucine is linked to the complex of livF group (livF, BLM15_02795 [livF], BLM15_03015 [livF], BLM15_06165 [livF], BLM15_09470 [livF], BLM15_12810 [livF], BLM15_13575 [livF], BLM15_13620 [livF], BLM15_18135 [livF], BLM15_19085 [livF], BLM15_19340 [livF], BLM15_22130 [livF], BLM15_24305 [livF], BLM15_25225 [livF], BLM15_25820 [livF], BLM15_26385 [livF], BLM15_26440 [livF], BLM15_28190 [livF], BLM15_29350 [livF]) + livG group (livG, BLM15_06160 [livG], BLM15_25015 [livG], BLM15_02790 [livG], BLM15_03010 [livG], BLM15_05345 [livG], BLM15_09450 [livG], BLM15_12805 [livG], BLM15_13570 [livG], BLM15_13625 [livG], BLM15_18140 [livG], BLM15_19090 [livG], BLM15_19345 [livG], BLM15_22150 [livG], BLM15_24300 [livG], BLM15_25220 [livG], BLM15_25825 [livG], BLM15_26210 [livG], BLM15_26435 [livG], BLM15_28185 [livG], BLM15_29355 [livG]) + BLM15_02785 [livM] group (BLM15_02785 [livM], BLM15_03005 [livM], BLM15_05350 [livM], BLM15_09460 [livM], BLM15_12800 [livM], BLM15_13565 [livM], BLM15_13630 [livM], BLM15_18145 [livM], BLM15_19070 [livM], BLM15_22140 [livM], BLM15_24295 [livM], BLM15_26215 [livM], BLM15_26375 [livM], BLM15_26430 [livM], BLM15_28180 [livM], BLM15_29360 [livM]) + BLM15_02780 [livH] group (BLM15_02780 [livH], BLM15_03000 [livH], BLM15_05355 [livH], BLM15_06155 [livH], BLM15_09455 [livH], BLM15_10255 [livH], BLM15_12795 [livH], BLM15_13560 [livH], BLM15_13635 [livH], BLM15_18150 [livH], BLM15_19075 [livH], BLM15_19350 [livH], BLM15_22145 [livH], BLM15_24290 [livH], BLM15_25020 [livH], BLM15_25215 [livH], BLM15_25835 [livH], BLM15_26220 [livH], BLM15_26370 [livH], BLM15_26425 [livH], BLM15_28175 [livH], BLM15_29365 [livH]) + BLM15_02775 [livK] group (BLM15_02775 [livK], BLM15_03025 [livK], BLM15_03605 [livK], BLM15_03830 [livK], BLM15_04415 [livK], BLM15_04845 [livK], BLM15_05365 [livK], BLM15_06150 [livK], BLM15_09465 [livK], BLM15_10940 [livK], BLM15_12735 [livK], BLM15_12790 [livK], BLM15_13555 [livK], BLM15_13640 [livK], BLM15_18155 [livK], BLM15_19080 [livK], BLM15_19355 [livK], BLM15_19840 [livK], BLM15_22135 [livK], BLM15_24285 [livK], BLM15_25025 [livK], BLM15_25210 [livK], BLM15_25840 [livK], BLM15_26225 [livK], BLM15_26365 [livK], BLM15_26420 [livK], BLM15_28170 [livK], BLM15_29370 [livK]) (relation type not given).
  Melibiose/Raffinose/Isomaltotriose is linked to the complex of BLM15_10730 [msmX] group (BLM15_10730 [msmX], BLM15_13935 [msmX], BLM15_18490 [msmX], BLM15_22850 [msmX], BLM15_26875 [msmX]) + BLM15_20350 [msmG] + BLM15_20355 [msmF] + BLM15_20360 [msmE] (relation type not given).
  Lactose/L-Arabinose is linked to the complex of BLM15_27975 [lacG] + BLM15_27970 [lacF] + BLM15_27965 [lacE] (relation type not given).
  Mannitol/D-Sorbitol is linked to BLM15_21920 [malK] group (relation type not given).
  D-Methionine is linked to the complex of BLM15_19325 [metN] + BLM15_19330 [metI] + BLM15_19335 [metQ] (relation type not given).
  Urea is linked to the complex of BLM15_04345 [urtE]/BLM15_04815 [urtE] + BLM15_04340 [urtD]/BLM15_04820 [urtD] + BLM15_04335 [urtC]/BLM15_04825 [urtC] + BLM15_04330 [urtB]/BLM15_04830 [urtB] + BLM15_04325 [urtA]/BLM15_04835 [urtA] (relation type not given).
  Sucrose/Maltose/alpha,alpha-Trehalose is linked to BLM15_10730 [msmX] group (relation type not given).
  Digalacturonate is linked to the complex of BLM15_24155 [aguG]/BLM15_26160 [aguG] + BLM15_24150 [aguF] + BLM15_24145 [aguE] (relation type not given).
  Oligopeptide is linked to the complex of BLM15_12730 [oppF] + BLM15_12725 [oppC] + BLM15_12720 [oppB] + BLM15_12715 [oppA] (relation type not given).
  alpha,alpha-Trehalose/Maltose is linked to BLM15_21920 [malK]/BLM15_24160 [malK] (relation type not given).
  Cellobiose is linked to BLM15_10730 [msmX] group (relation type not given).
  alpha-1,5-L-Arabinobiose/alpha-1,5-L-Arabinotriose/alpha-1,5-L-Arabinotetraose is linked to BLM15_10730 [msmX] group (relation type not given).
  Chitobiose is linked to BLM15_10730 [msmX] group (relation type not given).
  Phospholipid is linked to the complex of BLM15_12895 [mlaF] + BLM15_12900 [mlaE] + BLM15_12890 [mlaD] (relation type not given).
  Coelichelin/Fe-enterobactin is linked to the complex of BLM15_10760 [fepB]/BLM15_17935 [fagD] + BLM15_10755 [fepD]/BLM15_17930 [fepD] + fecE + BLM15_10750 [fepG]/BLM15_17925 [fepG] (relation type not given).
  Fe(III)hydroxamate is linked to the complex of BLM15_17905 [fhuD]/BLM15_24850 [fhuD] + BLM15_17900 [fhuB]/BLM15_24845 [fhuB] + BLM15_17890 [fhuC] (relation type not given).
  D-Glucose/D-Mannose is linked to the complex of BLM15_10730 [msmX] group + BLM15_13930 [gtsC] + BLM15_13925 [gtsB] + BLM15_13920 [gtsA] (relation type not given).
  Adenosine/Inosine/Uridine is linked to the complex of BLM15_12785 [bmpA]/BLM15_20645 [bmpA] + BLM15_12780 [nupC]/BLM15_20660 [nupC] + BLM15_12770 [nupA]/BLM15_20650 [nupA] + BLM15_12775 [nupB]/BLM15_20655 [nupB] (relation type not given).
  Fe2+/Manganese is linked to the complex of BLM15_27265 [sitB] + BLM15_27275 [sitD] + BLM15_27270 [sitC] + BLM15_27260 [sitA] (relation type not given).
  AI-2/D-Ribose/D-Xylose is linked to the complex of BLM15_17315 [rbsA]/BLM15_18555 [rbsA]/BLM15_24195 [rbsA] + BLM15_17320 [rbsC] group (BLM15_17320 [rbsC], BLM15_17325 [rbsC], BLM15_18565 [rbsC], BLM15_24200 [rbsC]) + BLM15_17330 [rbsB]/BLM15_18560 [rbsB]/BLM15_24190 [rbsB] (relation type not given).
  Biotin is linked to BLM15_13345 [bioY]/BLM15_24800 [bioY]/BLM15_27350 [bioY] (relation type not given).
  Biotin is linked to BLM15_13345 [bioY]/BLM15_24800 [bioY]/BLM15_27350 [bioY] (relation type not given).
  sn-Glycerol 3-phosphate is linked to the complex of ugpC/BLM15_25635 [ugpC] + BLM15_11780 [ugpE] group (BLM15_11780 [ugpE], BLM15_19505 [ugpE], BLM15_25650 [ugpE], BLM15_26715 [ugpE]) + BLM15_11775 [ugpA] group (BLM15_11775 [ugpA], BLM15_19495 [ugpA], BLM15_25645 [ugpA], BLM15_26720 [ugpA]) + BLM15_11770 [ugpB] group (BLM15_11770 [ugpB], BLM15_19490 [ugpB], BLM15_25640 [ugpB], BLM15_26710 [ugpB]) (relation type not given).
  Glycerol is linked to the complex of BLM15_18990 [glpS] + BLM15_19005 [glpQ] + BLM15_19000 [glpP] + BLM15_19015 [glpV] + BLM15_18995 [glpT] (relation type not given).

## Genes
  BLM15_06290: sulfate transporter subunit [K23163]
  BLM15_06295: sulfate ABC transporter permease subunit CysT [K02046]
  BLM15_06300: sulfate ABC transporter permease subunit CysW [K02047]
  BLM15_06305: sulfate ABC transporter ATP-binding protein [K02045; EC 7.3.2.3]
  BLM15_26035: sulfate transporter [K05772]
  BLM15_26045: ABC transporter permease [K05773]
  BLM15_26040: ABC transporter ATP-binding protein [K06857; EC 7.3.2.6]
  BLM15_08655: bicarbonate-binding protein [K15576]
  BLM15_08640: nitrate ABC transporter, permease protein [K15577]
  BLM15_08635: nitrate ABC transporter ATP-binding protein [K15578; EC 7.3.2.4]
  BLM15_01900: ABC transporter substrate-binding protein [K15553]
  BLM15_16455: sulfonate ABC transporter substrate-binding protein [K15553]
  BLM15_17485: nitrate ABC transporter substrate-binding protein [K15553]
  BLM15_19855: ABC transporter [K15553]
  BLM15_25275: hypothetical protein [K15553]
  BLM15_28120: nitrate ABC transporter substrate-binding protein [K15553]
  BLM15_01885: ABC transporter permease [K15554]
  BLM15_16450: ABC transporter permease [K15554]
  BLM15_17490: nitrate ABC transporter permease [K15554]
  BLM15_19850: ABC transporter permease [K15554]
  BLM15_25270: ABC transporter permease [K15554]
  BLM15_25285: ABC transporter permease [K15554]
  BLM15_28110: ABC transporter permease [K15554]
  BLM15_01880: mannosyltransferase [K15555; EC 7.6.2.14]
  BLM15_16430: hypothetical protein [K15555; EC 7.6.2.14]
  BLM15_16445: nitrate/sulfonate/bicarbonate ABC transporter ATP-binding protein [K15555; EC 7.6.2.14]
  BLM15_17495: ABC transporter [K15555; EC 7.6.2.14]
  BLM15_19845: sulfonate ABC transporter ATP-binding protein [K15555; EC 7.6.2.14]
  BLM15_25280: ABC transporter [K15555; EC 7.6.2.14]
  BLM15_28115: sulfonate ABC transporter ATP-binding protein [K15555; EC 7.6.2.14]
  BLM15_03425: ABC transporter ATP-binding protein [K15598]
  BLM15_03430: ABC transporter permease [K15599]
  BLM15_08470: molybdate ABC transporter substrate-binding protein [K02020]
  BLM15_26025: hypothetical protein [K02020]
  BLM15_26030: hypothetical protein [K02020]
  BLM15_08475: molybdate ABC transporter permease [K02018]
  BLM15_08480: molybdenum ABC transporter ATP-binding protein [K02017; EC 7.3.2.5]
  BLM15_04655: iron ABC transporter substrate-binding protein [K02012]
  BLM15_12310: iron ABC transporter substrate-binding protein [K02012]
  BLM15_15920: ABC transporter substrate-binding protein [K02012]
  BLM15_17860: hypothetical protein [K02012]
  BLM15_26540: iron ABC transporter substrate-binding protein [K02012]
  BLM15_04650: iron ABC transporter permease [K02011]
  BLM15_15925: iron ABC transporter permease [K02011]
  BLM15_17865: hypothetical protein [K02011]
  BLM15_26535: iron ABC transporter permease [K02011]
  BLM15_04500: iron ABC transporter ATP-binding protein [K02010; EC 7.2.2.7]
  BLM15_17785: hypothetical protein [K02010; EC 7.2.2.7]
  BLM15_26530: ABC transporter ATP-binding protein [K02010; EC 7.2.2.7]
  BLM15_12590: spermidine/putrescine ABC transporter substrate-binding protein PotF [K11073]
  BLM15_12575: putrescine ABC transporter permease PotI [K11074]
  BLM15_12580: putrescine/spermidine ABC transporter permease [K11075]
  BLM15_12585: ABC transporter ATP-binding protein [K11076; EC 7.6.2.16]
  BLM15_05000: glycine betaine ABC transporter substrate-binding protein [K02002]
  BLM15_09600: ABC transporter substrate-binding protein [K02002]
  BLM15_04995: glycine/betaine ABC transporter permease [K02001]
  BLM15_09595: hypothetical protein [K02001]
  BLM15_04990: proline/glycine betaine ABC transporter ATP-binding protein [K02000; EC 7.6.2.9]
  BLM15_21920: sugar ABC transporter ATP-binding protein [K10111; EC 7.5.2.-]
  BLM15_24160: sugar ABC transporter ATP-binding protein [K10111; EC 7.5.2.-]
  BLM15_10730: sugar ABC transporter ATP-binding protein [K10112; EC 7.5.2.-]
  BLM15_13935: sugar ABC transporter ATP-binding protein [K10112; EC 7.5.2.-]
  BLM15_18490: glycerol-3-phosphate ABC transporter ATP-binding protein [K10112; EC 7.5.2.-]
  BLM15_22850: sugar ABC transporter ATP-binding protein [K10112; EC 7.5.2.-]
  BLM15_26875: sugar ABC transporter ATP-binding protein [K10112; EC 7.5.2.-]
  BLM15_20360: ABC transporter substrate-binding protein [K10117]
  BLM15_20355: sugar ABC transporter permease [K10118]
  BLM15_20350: thiamine ABC transporter ATP-binding protein [K10119]
  BLM15_27965: hypothetical protein [K10188]
  BLM15_27970: hypothetical protein [K10189]
  BLM15_27975: hypothetical protein [K10190]
  BLM15_24145: ABC transporter substrate-binding protein [K17241]
  BLM15_24150: sugar ABC transporter permease [K17242]
  BLM15_24155: ABC transporter permease [K17243]
  BLM15_26160: sugar ABC transporter permease [K17243]
  BLM15_11835: sugar ABC transporter substrate-binding protein [K10546]
  BLM15_11825: ABC transporter permease [K10547]
  BLM15_11830: ABC transporter ATP-binding protein [K10548; EC 7.5.2.-]
  BLM15_12890: mammalian cell entry protein [K02067]
  BLM15_12900: ABC transporter permease [K02066]
  BLM15_12895: ABC transporter ATP-binding protein [K02065]
  BLM15_12785: BMP family ABC transporter substrate-binding protein [K07335]
  BLM15_20645: BMP family ABC transporter substrate-binding protein [K07335]
  BLM15_12775: sugar ABC transporter permease [K23535]
  BLM15_20655: sugar ABC transporter permease [K23535]
  BLM15_12780: ABC transporter permease [K23536]
  BLM15_20660: sugar ABC transporter permease [K23536]
  BLM15_12770: ABC transporter [K23537]
  BLM15_20650: heme ABC transporter ATP-binding protein [K23537]
  BLM15_13920: sugar ABC transporter substrate-binding protein [K17315]
  BLM15_13925: ABC transporter permease [K17316]
  BLM15_13930: sugar ABC transporter permease [K17317]
  BLM15_17330: ABC transporter substrate-binding protein [K10439]
  BLM15_18560: LacI family transcriptional regulator [K10439]
  BLM15_24190: transporter [K10439]
  BLM15_17320: ABC transporter permease [K10440]
  BLM15_17325: ABC transporter permease [K10440]
  BLM15_18565: ABC transporter permease [K10440]
  BLM15_24200: ABC transporter permease [K10440]
  BLM15_17315: sugar ABC transporter ATP-binding protein [K10441; EC 7.5.2.7]
  BLM15_18555: ABC transporter ATP-binding protein [K10441; EC 7.5.2.7]
  BLM15_24195: D-xylose ABC transporter ATP-binding protein [K10441; EC 7.5.2.7]
  BLM15_19015: ABC transporter substrate-binding protein [K17321]
  BLM15_19000: ABC transporter permease [K17322]
  BLM15_19005: sugar ABC transporter permease [K17323]
  BLM15_18990: ABC transporter ATP-binding protein [K17324]
  BLM15_18995: ABC transporter ATP-binding protein [K17325]
  BLM15_11770: ABC transporter substrate-binding protein [K05813]
  BLM15_19490: sn-glycerol-3-phosphate ABC transporter substrate-binding protein [K05813]
  BLM15_25640: ABC transporter substrate-binding protein [K05813]
  BLM15_26710: ABC transporter substrate-binding protein [K05813]
  BLM15_11775: glycerol-3-phosphate transporter permease [K05814]
  BLM15_19495: glycerol-3-phosphate transporter permease [K05814]
  BLM15_25645: ABC transporter permease [K05814]
  BLM15_26720: ABC transporter permease [K05814]
  BLM15_11780: ABC transporter permease [K05815]
  BLM15_19505: glycerol-3-phosphate transporter [K05815]
  BLM15_25650: ABC transporter permease [K05815]
  BLM15_26715: ABC transporter permease [K05815]
  ugpC (BLM15_19510): sn-glycerol-3-phosphate ABC transporter ATP-binding protein UgpC [K05816; EC 7.6.2.10]
  BLM15_25635: ABC transporter ATP-binding protein [K05816; EC 7.6.2.10]
  BLM15_14155: phosphate ABC transporter substrate-binding protein PstS [K02040]
  BLM15_20535: phosphate ABC transporter substrate-binding protein PstS [K02040]
  BLM15_20530: phosphate ABC transporter permease subunit PstC [K02037]
  BLM15_20525: phosphate ABC transporter, permease protein PstA [K02038]
  BLM15_20520: phosphate ABC transporter ATP-binding protein [K02036; EC 7.3.2.1]
  BLM15_05140: phosphonate ABC transporter substrate-binding protein [K02044]
  BLM15_13190: hypothetical protein [K02044]
  BLM15_22470: phosphonate ABC transporter substrate-binding protein [K02044]
  BLM15_05130: phosphonate ABC transporter, permease protein PhnE [K02042]
  BLM15_22460: phosphonate ABC transporter, permease protein PhnE [K02042]
  BLM15_22465: phosphonate ABC transporter, permease protein PhnE [K02042]
  BLM15_05135: phosphonate ABC transporter ATP-binding protein [K02041; EC 7.3.2.2]
  BLM15_22475: phosphonate ABC transporter ATP-binding protein [K02041; EC 7.3.2.2]
  BLM15_00945: amino acid ABC transporter substrate-binding protein [K09969]
  BLM15_04945: amino acid ABC transporter substrate-binding protein [K09969]
  BLM15_08165: amino acid ABC transporter substrate-binding protein [K09969]
  BLM15_08170: amino acid ABC transporter substrate-binding protein [K09969]
  BLM15_08175: amino acid ABC transporter substrate-binding protein [K09969]
  BLM15_09510: amino acid ABC transporter substrate-bindnig protein [K09969]
  BLM15_10900: amino acid ABC transporter substrate-binding protein [K09969]
  BLM15_12305: amino acid ABC transporter substrate-binding protein [K09969]
  BLM15_14435: amino acid ABC transporter substrate-binding protein [K09969]
  BLM15_24400: amino acid ABC transporter substrate-binding protein [K09969]
  BLM15_25360: amino acid ABC transporter substrate-binding protein [K09969]
  BLM15_25705: amino acid ABC transporter substrate-binding protein [K09969]
  BLM15_25990: amino acid ABC transporter substrate-binding protein [K09969]
  BLM15_08160: amino acid ABC transporter permease [K09970]
  BLM15_25365: amino acid ABC transporter permease [K09970]
  BLM15_25700: amino acid ABC transporter permease [K09970]
  BLM15_25985: amino acid ABC transporter permease [K09970]
  BLM15_08155: amino acid ABC transporter permease [K09971]
  BLM15_25370: amino acid ABC transporter permease [K09971]
  BLM15_25695: hypothetical protein [K09971]
  BLM15_25980: hypothetical protein [K09971]
  BLM15_08150: ABC transporter ATP-binding protein [K09972; EC 7.4.2.1]
  BLM15_02775: ABC transporter substrate-binding protein [K01999]
  BLM15_03025: branched chain amino acid ABC transporter substrate-binding protein [K01999]
  BLM15_03605: ABC transporter substrate-binding protein [K01999]
  BLM15_03830: ABC transporter permease [K01999]
  BLM15_04415: ABC transporter permease [K01999]
  BLM15_04845: amino acid ABC transporter substrate-binding protein [K01999]
  BLM15_05365: ABC transporter substrate-binding protein [K01999]
  BLM15_06150: amino acid ABC transporter substrate-binding protein [K01999]
  BLM15_09465: amino acid ABC transporter substrate-binding protein [K01999]
  BLM15_10940: branched chain amino acid ABC transporter substrate-binding protein [K01999]
  BLM15_12735: branched chain amino acid ABC transporter substrate-binding protein [K01999]
  BLM15_12790: ABC transporter substrate-binding protein [K01999]
  BLM15_13555: ABC transporter substrate-binding protein [K01999]
  BLM15_13640: branched-chain amino acid ABC transporter substrate-binding protein [K01999]
  BLM15_18155: ABC transporter substrate-binding protein [K01999]
  BLM15_19080: ABC transporter permease [K01999]
  BLM15_19355: ABC transporter substrate-binding protein [K01999]
  BLM15_19840: ABC transporter permease [K01999]
  BLM15_22135: ABC transporter permease [K01999]
  BLM15_24285: ABC transporter substrate-binding protein [K01999]
  BLM15_25025: ABC transporter substrate-binding protein [K01999]
  BLM15_25210: ABC transporter substrate-binding protein [K01999]
  BLM15_25840: branched chain amino acid ABC transporter substrate-binding protein [K01999]
  BLM15_26225: receptor [K01999]
  BLM15_26365: ABC transporter substrate-binding protein [K01999]
  BLM15_26420: ABC transporter substrate-binding protein [K01999]
  BLM15_28170: ABC transporter substrate-binding protein [K01999]
  BLM15_29370: ABC transporter substrate-binding protein [K01999]
  BLM15_02780: branched-chain amino acid ABC transporter permease [K01997]
  BLM15_03000: branched-chain amino acid ABC transporter permease LivH [K01997]
  BLM15_05355: ABC transporter ATP-binding protein [K01997]
  BLM15_06155: branched-chain amino acid ABC transporter permease [K01997]
  BLM15_09455: branched-chain amino acid ABC transporter permease [K01997]
  BLM15_10255: hypothetical protein [K01997]
  BLM15_12795: branched-chain amino acid ABC transporter permease [K01997]
  BLM15_13560: branched-chain amino acid ABC transporter permease [K01997]
  BLM15_13635: branched-chain amino acid ABC transporter permease [K01997]
  BLM15_18150: branched-chain amino acid ABC transporter permease [K01997]
  BLM15_19075: branched-chain amino acid ABC transporter permease [K01997]
  BLM15_19350: ABC transporter permease [K01997]
  BLM15_22145: branched-chain amino acid ABC transporter permease [K01997]
  BLM15_24290: branched-chain amino acid ABC transporter permease [K01997]
  BLM15_25020: branched-chain amino acid ABC transporter permease [K01997]
  BLM15_25215: ABC transporter permease [K01997]
  BLM15_25835: branched-chain amino acid ABC transporter permease [K01997]
  BLM15_26220: branched-chain amino acid ABC transporter permease [K01997]
  BLM15_26370: branched-chain amino acid ABC transporter permease [K01997]
  BLM15_26425: branched-chain amino acid ABC transporter permease [K01997]
  BLM15_28175: branched-chain amino acid ABC transporter permease [K01997]
  BLM15_29365: branched-chain amino acid ABC transporter permease [K01997]
  BLM15_02785: branched-chain amino acid ABC transporter permease [K01998]
  BLM15_03005: branched-chain amino acid ABC transporter permease [K01998]
  BLM15_05350: ABC transporter ATP-binding protein [K01998]
  BLM15_06160: ABC transporter ATP-binding protein [K01995]
  BLM15_09460: branched-chain amino acid ABC transporter permease [K01998]
  BLM15_12800: branched-chain amino acid ABC transporter permease [K01998]
  BLM15_13565: branched-chain amino acid ABC transporter permease [K01998]
  BLM15_13630: branched-chain amino acid ABC transporter permease [K01998]
  BLM15_18145: branched-chain amino acid ABC transporter permease [K01998]
  BLM15_19070: branched-chain amino acid ABC transporter permease [K01998]
  BLM15_22140: branched-chain amino acid ABC transporter permease [K01998]
  BLM15_24295: branched-chain amino acid ABC transporter permease [K01998]
  BLM15_25015: ABC transporter [K01995]
  BLM15_26215: branched-chain amino acid ABC transporter permease [K01998]
  BLM15_26375: branched-chain amino acid ABC transporter permease [K01998]
  BLM15_26430: branched-chain amino acid ABC transporter permease [K01998]
  BLM15_28180: hypothetical protein [K01998]
  BLM15_29360: branched-chain amino acid ABC transporter permease [K01998]
  BLM15_02790: ABC transporter ATP-binding protein [K01995]
  BLM15_03010: ABC transporter ATP-binding protein [K01995]
  BLM15_05345: ABC transporter ATP-binding protein [K01995]
  BLM15_09450: ABC transporter ATP-binding protein [K01995]
  BLM15_12805: ABC transporter ATP-binding protein [K01995]
  BLM15_13570: ABC transporter ATP-binding protein [K01995]
  BLM15_13625: ABC transporter ATP-binding protein [K01995]
  BLM15_18140: ABC transporter ATP-binding protein [K01995]
  BLM15_19090: ABC transporter ATP-binding protein [K01995]
  BLM15_19345: ABC transporter ATP-binding protein [K01995]
  BLM15_22150: ABC transporter ATP-binding protein [K01995]
  BLM15_24300: ABC transporter ATP-binding protein [K01995]
  BLM15_25220: ABC transporter ATP-binding protein [K01995]
  BLM15_25825: ABC transporter ATP-binding protein [K01995]
  BLM15_26210: ABC transporter ATP-binding protein [K01995]
  livG (BLM15_26380): high-affinity branched-chain amino acid ABC transporter ATP-binding protein LivG [K01995]
  BLM15_26435: branched-chain amino acid ABC transporter ATP-binding protein [K01995]
  BLM15_28185: hypothetical protein [K01995]
  BLM15_29355: branched-chain amino acid ABC transporter ATP-binding protein [K01995]
  BLM15_02795: ABC transporter ATP-binding protein [K01996]
  BLM15_03015: ABC transporter ATP-binding protein [K01996]
  BLM15_06165: ABC transporter ATP-binding protein [K01996]
  BLM15_09470: ABC transporter ATP-binding protein [K01996]
  BLM15_12810: ABC transporter ATP-binding protein [K01996]
  BLM15_13575: ABC transporter ATP-binding protein [K01996]
  BLM15_13620: ABC transporter ATP-binding protein [K01996]
  BLM15_18135: ABC transporter ATP-binding protein [K01996]
  BLM15_19085: ABC transporter ATP-binding protein [K01996]
  BLM15_19340: ABC transporter ATP-binding protein [K01996]
  BLM15_22130: ABC transporter ATP-binding protein [K01996]
  BLM15_24305: ABC transporter ATP-binding protein [K01996]
  BLM15_25225: ABC transporter ATP-binding protein [K01996]
  BLM15_25820: ABC transporter ATP-binding protein [K01996]
  livF (BLM15_26205): branched-chain amino acid ABC transporter ATP-binding protein [K01996]
  BLM15_26385: ABC transporter ATP-binding protein [K01996]
  BLM15_26440: ABC transporter ATP-binding protein [K01996]
  BLM15_28190: branched-chain amino acid ABC transporter ATP-binding protein [K01996]
  BLM15_29350: ABC transporter ATP-binding protein [K01996]
  BLM15_19335: metal ABC transporter substrate-binding protein [K02073]
  BLM15_19330: DL-methionine transporter permease subunit [K02072]
  BLM15_19325: methionine ABC transporter ATP-binding protein [K02071]
  BLM15_04325: urea ABC transporter substrate-binding protein [K11959]
  BLM15_04835: ABC transporter substrate-binding protein [K11959]
  BLM15_04330: urea ABC transporter permease subunit UrtB [K11960]
  BLM15_04830: urea ABC transporter permease subunit UrtB [K11960]
  BLM15_04335: urea ABC transporter permease subunit UrtC [K11961]
  BLM15_04825: urea ABC transporter permease subunit UrtC [K11961]
  BLM15_04340: urea ABC transporter ATP-binding protein UrtD [K11962]
  BLM15_04820: urea ABC transporter ATP-binding protein UrtD [K11962]
  BLM15_04345: urea ABC transporter ATP-binding subunit UrtE [K11963]
  BLM15_04815: urea ABC transporter ATP-binding subunit UrtE [K11963]
  BLM15_12715: ABC transporter substrate-binding protein [K15580]
  BLM15_12720: ABC transporter [K15581]
  BLM15_12725: peptide ABC transporter permease [K15582]
  BLM15_12730: microcin ABC transporter ATP-binding protein [K10823]
  BLM15_15985: hypothetical protein [K13893]
  BLM15_15990: microcin ABC transporter permease [K13894]
  BLM15_15995: peptide ABC transporter permease [K13895]
  BLM15_16010: microcin ABC transporter ATP-binding protein [K13896]
  BLM15_10760: Fe2+-enterobactin ABC transporter substrate-binding protein [K23185]
  BLM15_17935: hypothetical protein [K25286]
  BLM15_10755: ABC transporter permease [K23186]
  BLM15_17930: hypothetical protein [K23186]
  BLM15_10750: ABC transporter permease [K23187]
  BLM15_17925: hypothetical protein [K23187]
  fecE (BLM15_10765): iron-dicitrate transporter ATP-binding subunit [K23188; EC 7.2.2.17, 7.2.2.-]
  fecE (BLM15_17920): iron-dicitrate transporter ATP-binding subunit [K23188; EC 7.2.2.17, 7.2.2.-]
  BLM15_17905: amino acid ABC transporter substrate-binding protein [K23227]
  BLM15_24850: hypothetical protein [K23227]
  BLM15_17900: Fe3+-hydroxamate ABC transporter permease FhuB [K23228]
  BLM15_24845: Fe3+-hydroxamate ABC transporter permease FhuB [K23228]
  BLM15_17890: iron-hydroxamate transporter ATP-binding subunit [K10829; EC 7.2.2.16]
  BLM15_27260: metal ABC transporter substrate-binding protein [K11604]
  BLM15_27270: hypothetical protein [K11605]
  BLM15_27275: iron ABC transporter permease [K11606]
  BLM15_27265: hypothetical protein [K11607]
  BLM15_13345: biotin transporter BioY [K03523]
  BLM15_24800: hypothetical protein [K03523]
  BLM15_27350: BioY family transporter [K03523]
  BLM15_25095: hypothetical protein [K09690]
  BLM15_25100: hypothetical protein [K09691; EC 7.5.2.14]
  BLM15_06955: multidrug ABC transporter substrate-binding protein [K09808]
  BLM15_09100: ABC transporter [K09808]
  BLM15_06950: ABC transporter [K09810; EC 7.6.2.-]
  BLM15_09095: ABC transporter ATP-binding protein [K09810; EC 7.6.2.-]
  BLM15_21730: heme exporter protein CcmD [K02196]
  BLM15_21725: heme transporter HemC [K02195]
  BLM15_21710: heme exporter protein CcmB [K02194]
  BLM15_21705: heme ABC exporter, ATP-binding protein CcmA [K02193; EC 7.6.2.5]
  BLM15_07005: LPS export ABC transporter permease LptF [K07091]
  BLM15_07010: LPS export ABC transporter permease LptG [K11720]
  BLM15_16360: LPS export ABC transporter ATP-binding protein [K06861; EC 7.5.2.5]
  BLM15_27165: cell division protein FtsX [K09811]
  BLM15_27160: cell division ATP-binding protein FtsE [K09812]
  BLM15_08715: hypothetical protein [K14698; EC 7.-.-.-]
  BLM15_08720: hypothetical protein [K14699; EC 7.-.-.-]
  BLM15_26075: ABC transporter permease [K11085; EC 7.5.2.6]
  BLM15_11115: metal ABC transporter permease [K24821]
  BLM15_00355: multidrug ABC transporter ATP-binding protein [K18893]
  BLM15_11395: multidrug ABC transporter ATP-binding protein [K18893]
  BLM15_08055: type I secretion protein [K12536]
  BLM15_19145: ABC transporter ATP-binding protein [K12536]
  BLM15_25885: type I secretion protein [K12536]
  BLM15_28900: type I secretion protein [K12536]
  BLM15_13200: ABC transporter [K02471]
  BLM15_20260: hypothetical protein [K02471]
  BLM15_20565: hypothetical protein [K02471]

This pathway is ABC transporters - Allobosea sp. Tri-49.
KEGG pathway boi02010
Class: Environmental Information Processing > Membrane transport
